Nucleotides and nucleic acids in Nocardiopsis halotolerans DSM 44410
Subsystem of EMBL GEMs Nocardiopsis halotolerans DSM 44410, a genome-scale metabolic model of Nocardiopsis halotolerans DSM 44410. It holds 5 reactions and 1 gene.
The model file names no subsystems; reactions are grouped by the subsystem or pathway that their identifiers have in BiGG, VMH, KEGG or MetaCyc, so a group may be only a fragment of its pathway.

1. 3  nucleotidase  3  AMP, EC 3.1.3.6
   H2O + 3'-AMP → Adenosine + Phosphate  (cytosol)
   Genes: WP_017568945.1

2. 3  nucleotidase  3  UMP, EC 3.1.3.6
   H2O + 3'-UMP → Phosphate + Uridine  (cytosol)
   Genes: WP_017568945.1

3. 3  nucleotidase  3  cMP, EC 3.1.3.6
   H2O + 3'-cmp → Cytidine + Phosphate  (cytosol)
   Genes: WP_017568945.1

4. 3  nucleotidase  guanosine 3  phosphate, EC 3.1.3.6
   H2O + 3'-GMP → Guanosine + Phosphate  (cytosol)
   Genes: WP_017568945.1

5. Deoxycytidine kinase, EC 2.7.1.145, 2.7.1.213, 2.7.1.74
   ATP + Deoxycytidine → ADP + DCMP + H+  (cytosol)